# Xpo5
Organism: Rattus norvegicus (translated from human by orthology)
Evidence: text mining, prediction, high-throughput screens or automatic expansion of pathway diagrams; not curated as such by hand
Identifier: A0A8I6AKL8

Text-mined or predicted regulation:
Transcription factors without a cited paper, each regulates transcription of Xpo5: A0A8I5ZMQ8, Egr1, Ets1, Fos, Hnf4a, Tal1, Tfap2c [PAZAR, DoRothEA confidence D]; A0A8I5ZPH2, Smad5 [ReMap, DoRothEA confidence D]; E2f4, Tp53 [ARACNe-GTEx, PAZAR, DoRothEA confidence D]; Nrf1, Taf1 [ENCODE-proximal]